Escherichia coli C11
====================

Carbohydrate-active enzymes of this genome, by CAZy family (locus or protein name [GenBank protein]).
Taxonomy ID: 562
Lineage: cellular organisms; Bacteria; Pseudomonadati; Pseudomonadota; Gammaproteobacteria; Enterobacterales; Enterobacteriaceae; Escherichia
Glycoside Hydrolases (GH) in 45 proteins; GlycosylTransferases (GT) in 43 proteins; Carbohydrate Esterases (CE) in 5 proteins; Carbohydrate-Binding Modules (CBM) in 8 proteins

GH1 (4): RG33_17660 [APJ99081.1]; RG33_24055 [APJ98479.1]; RG33_16670 [APJ99075.1]; RG33_11520 [APJ96168.1]
GH2 (3): RG33_05435 (LacZ) [APJ95080.1]; RG33_15000 (EbgA) [APJ96816.1]; RG33_23435 [APJ98363.1]
GH3 (2): RG33_20680 [APJ97863.1]; RG33_26005 [APJ98842.1]
GH4 (2): RG33_09155 [APJ95746.1]; RG33_22825 [APJ98249.1]
GH8 (1): RG33_12765 [APJ96400.1]
GH13 (4): RG33_25030 [APJ98662.1]; RG33_08535 [APJ95632.1]; RG33_12510 (MalS) [APJ96353.1]; RG33_21805 [APJ98062.1]
GH23 (4): RG33_18585 [APJ97466.1]; RG33_16305 (MltC) [APJ97052.1]; RG33_07535 [APJ95455.1]; RG33_25660 (EmtA) [APJ98777.1]
GH23+CBM50+CBM50 (1): RG33_06235 (MltD) [APJ95219.1]
GH24 (1): RG33_23775 [APJ98429.1]
GH31 (2): RG33_10715 [APJ96029.1]; RG33_12095 [APJ96270.1]
GH37 (2): RG33_25640 (TreA) [APJ98774.1]; RG33_12830 (TreF) [APJ96411.1]
GH38 (2): RG33_01945 [APJ94435.1]; RG33_03715 [APJ94759.1]
GH63 (1): RG33_14980 [APJ96812.1]
GH65 (1): RG33_24995 [APJ98655.1]
GH73 (2): RG33_26135 (FlgJ) [APJ98867.1]; RG33_12515 [APJ96354.1]
GH77 (1): RG33_13355 (MalQ) [APJ96510.1]
GH102 (1): RG33_17170 (MltA) [APJ97208.1]
GH103 (1): RG33_17735 [APJ97317.1]
GH104 (2): RG33_18405 [APJ97432.1]; RG33_10380 [APJ95966.1]
GH186 (2): RG33_26300 (MdoG) [APJ98899.1]; RG33_24615 (MdoD) [APJ98582.1]
GHnc (3): RG33_16960 (fragment) [APJ97169.1]; RG33_08170 [APJ95571.1]; RG33_26055 [APJ98852.1]
GT2 (10): RG33_21165 [APJ97951.1]; RG33_21185 [APJ97955.1]; RG33_12285 [APJ96308.1]; RG33_21265 [APJ97970.1]; RG33_05355 [APJ95066.1]; RG33_12250 [APJ96301.1]; RG33_12755 (BcsA) [APJ96398.1]; RG33_15840 [APJ96977.1]; RG33_26295 [APJ99148.1]; RG33_20060 [APJ97743.1]
GT4 (6): RG33_12220 [APJ96295.1]; RG33_21240 [APJ97966.1]; RG33_21345 [APJ97983.1]; RG33_21280 [APJ97972.1]; RG33_21340 [APJ97982.1]; RG33_21210 [APJ97960.1]
GT4+GT4+GT4 (1): RG33_21335 [APJ97981.1]
GT5 (1): RG33_13280 (GlgA) [APJ96497.1]
GT8 (3): RG33_12230 [APJ96297.1]; RG33_12235 [APJ96298.1]; RG33_12245 [APJ96300.1]
GT9 (3): RG33_12265 [APJ96304.1]; RG33_12215 [APJ96294.1]; RG33_12260 [APJ96303.1]
GT19 (1): RG33_06565 (LpxB) [APJ95272.1]
GT20 (1): RG33_21965 [APJ98090.1]
GT26 (1): RG33_11140 [APJ96101.1]
GT28 (1): RG33_07025 (MurG) [APJ95361.1]
GT30 (1): RG33_12210 [APJ96293.1]
GT35 (2): RG33_13285 [APJ96498.1]; RG33_13350 [APJ96509.1]
GT51 (4): RG33_06725 (MrcB) [APJ95304.1]; RG33_14325 (MtgA) [APJ96690.1]; RG33_13460 (MrcA) [APJ96530.1]; RG33_18780 [APJ97503.1]
GT56 (1): RG33_11150 [APJ96103.1]
GT83 (1): RG33_20045 (ArnT) [APJ97740.1]
GT119 (2): RG33_04150 [APJ94837.1]; RG33_07030 [APJ95362.1]
GT120 (1): RG33_11145 [APJ96102.1]
GT121 (1): RG33_12255 [APJ96302.1]
GT131 (1): RG33_21270 [APJ97971.1]
GTnc (1): RG33_21175 [APJ97953.1]
CE8 (1): RG33_01725 [APJ94399.1]
CE9 (2): RG33_02215 (NagA) [APJ94485.1]; RG33_14695 [APJ96759.1]
CE11 (1): RG33_06995 (LpxC) [APJ95355.1]
CEnc (1): RG33_08015 [APJ95544.1]
CBM34+GH13 (1): RG33_05160 [APJ95029.1]
CBM48+GH13 (2): RG33_13265 [APJ96494.1]; RG33_13270 [APJ96495.1]
CBM50 (4): RG33_17495 (NlpD) [APJ97273.1]; RG33_22155 [APJ98126.1]; RG33_16855 [APJ97154.1]; RG33_17925 [APJ97350.1]